ACTL8
Organism: Homo sapiens
Evidence: text mining, prediction, high-throughput screens or automatic expansion of pathway diagrams; not curated as such by hand
Identifier: Q9H568
Protein name: Actin-like protein 8

Text-mined or predicted regulation:
1. MITF (Microphthalmia-associated transcription factor) regulates transcription of ACTL8 [PAZAR, DoRothEA confidence D; PMID 21258399]
2. Transcription factors without a cited paper, each regulates transcription of ACTL8: ASCL1, REST, SETDB1, USF1 [ReMap, DoRothEA confidence D]; CEBPA, EGR1, ESR1, FOXA1, STAT1, TFAP2C, ZNF263 [PAZAR, DoRothEA confidence D]; CTCF [HOCOMOCO, JASPAR, PAZAR, ReMap, DoRothEA confidence B]; GATA3 [HOCOMOCO, PAZAR, DoRothEA confidence C]